Pathway: Progesterone-mediated oocyte maturation - Alligator sinensis (Chinese alligator)
KEGG pathway asn04914
Organism: Alligator sinensis (Chinese alligator) (Eukaryotes > Animals > Reptiles > Crocodylia)
The steps and any description are KEGG's general ones. This genome's genes are matched to them by orthology.
Class: Organismal Systems > Endocrine system

Xenopus oocytes are naturally arrested at G2 of meiosis I. Exposure to either insulin/IGF-1 or the steroid hormone progesterone breaks this arrest and induces resumption of the two meiotic division cycles and maturation of the oocyte into a mature, fertilizable egg. This process is termed oocyte maturation. The transition is accompanied by an increase in maturation promoting factor (MPF or Cdc2/cyclin B) which precedes germinal vesicle breakdown (GVBD). Most reports point towards the Mos-MEK1-ERK2 pathway [where ERK is an extracellular signal-related protein kinase, MEK is a MAPK/ERK kinase and Mos is a p42(MAPK) activator] and the polo-like kinase/CDC25 pathway as responsible for the activation of MPF in meiosis, most likely triggered by a decrease in cAMP.

Interactions and regulation (reference wiring, genes placed by orthology):
- Key: -> activation, -| inhibition, => induced expression, =| repressed expression, --- binding, -+- dissociation, ..> indirect effect, -/- lost interaction, ... state change.
- SPDYC/SPDYA -> CDK1; CDK2
- Progesterone -> PGR
- PGR -> PIK3CD group (PIK3CD, PIK3CB, PIK3CA, PIK3R1, PIK3R2, 102380057 [PIK3R1_2_3]); MAPK8 group (MAPK8, MAPK9, MAPK12, MAPK13, MAPK14, MAPK11, 102374542 [JNK])
- GNAI1/GNAI3/GNAI2 -| ADCY1 group (ADCY1, ADCY2, ADCY3, ADCY4, ADCY6, ADCY7, ADCY8, ADCY9, 102387635 [ADCY5], 102370673 [ADCY9])
- ADCY1 group is linked to PRKACA/PRKACB via 3',5'-Cyclic AMP
- AURKA -> CPEB1 group (CPEB1, CPEB4, CPEB3, CPEB2) (phosphorylation)
- HSP90AB1/HSP90AA1 -> MOS
- MOS -> MAP2K1 (phosphorylation)
- MAP2K1 -> MAPK1/102375250 [ERK] (phosphorylation)
- MAPK1/102375250 [ERK] -> RPS6KA1 group (RPS6KA1, RPS6KA2, RPS6KA3, 102368134 [RPS6KA]) (phosphorylation)
- RPS6KA1 group -> BUB1 (phosphorylation)
- RPS6KA1 group -| PKMYT1 (phosphorylation)
- PKMYT1 -| CDK1 (phosphorylation)
- BUB1 ..> MAD1L1 group (MAD1L1, MAD2L1, MAD2L2, 102373658 [MAD1])
- MAD1L1 group -| FZR1
- FZR1 ..> ANAPC1 group (ANAPC1, ANAPC2, CDC27, ANAPC4, ANAPC5, CDC16, ANAPC7, CDC23, ANAPC10, ANAPC11, CDC26, ANAPC13, ANAPC15, ANAPC16)
- PLK1 -> CDC25B/CDC25C/CDC25A (phosphorylation)
- CDC25B/CDC25C/CDC25A -> CDK1 (dephosphorylation)
- INS -> IGF1R
- IGF1R ..> PIK3CD group; KRAS/112547860 [KRAS]
- PIK3CD group is linked to AKT3/AKT2/AKT1 via Phosphatidylinositol-3,4,5-trisphosphate/1-Phosphatidyl-1D-myo-inositol 3,4-bisphosphate
- AKT3/AKT2/AKT1 -> PDE3B (phosphorylation)
- KRAS/112547860 [KRAS] -> BRAF/RAF1
- IGF1 -> IGF1R
- CCNB1 --- CDK1

Genes:
- PGR (102372066): progesterone receptor [K08556]
- PIK3R1 (102382060): phosphatidylinositol 3-kinase regulatory subunit alpha isoform X1 [K02649]
- PIK3R2 (102377899): phosphatidylinositol 3-kinase regulatory subunit beta isoform X1 [K02649]
- 102380057: phosphatidylinositol 3-kinase regulatory subunit gamma [K02649]
- PIK3CD (102388304): phosphatidylinositol 4,5-bisphosphate 3-kinase catalytic subunit delta isoform isoform X1 [K00922; EC 2.7.1.153]
- PIK3CB (102372482): phosphatidylinositol 4,5-bisphosphate 3-kinase catalytic subunit beta isoform isoform X1 [K00922; EC 2.7.1.153]
- PIK3CA (102387818): phosphatidylinositol 4,5-bisphosphate 3-kinase catalytic subunit alpha isoform [K00922; EC 2.7.1.153]
- MAPK8 (102376154): mitogen-activated protein kinase 8 isoform X1 [K04440; EC 2.7.11.24]
- 102374542: mitogen-activated protein kinase 10 isoform X6 [K04440; EC 2.7.11.24]
- MAPK9 (102376040): mitogen-activated protein kinase 9 isoform X2 [K04440; EC 2.7.11.24]
- MAPK12 (102374196): mitogen-activated protein kinase 12 isoform X1 [K04441; EC 2.7.11.24]
- MAPK13 (102375954): mitogen-activated protein kinase 13 isoform X1 [K04441; EC 2.7.11.24]
- MAPK14 (102376541): mitogen-activated protein kinase 14 isoform X1 [K04441; EC 2.7.11.24]
- MAPK11 (102375835): mitogen-activated protein kinase 11 [K04441; EC 2.7.11.24]
- GNAI1 (102383800): guanine nucleotide-binding protein G(i) subunit alpha-1 [K04630]
- GNAI3 (102379966): guanine nucleotide-binding protein G(k) subunit alpha [K04630]
- GNAI2 (102377099): guanine nucleotide-binding protein G(i) subunit alpha-2 [K04630]
- ADCY1 (102372645): adenylate cyclase type 1 [K08041; EC 4.6.1.1]
- ADCY2 (102383838): LOW QUALITY PROTEIN: adenylate cyclase type 2 [K08042; EC 4.6.1.1]
- ADCY3 (102374249): adenylate cyclase type 3 isoform X2 [K08043; EC 4.6.1.1]
- ADCY4 (102385636): LOW QUALITY PROTEIN: adenylate cyclase type 4 [K08044; EC 4.6.1.1]
- 102387635: adenylate cyclase type 5 [K08045; EC 4.6.1.1]
- ADCY6 (102388125): adenylate cyclase type 6 isoform X1 [K08046; EC 4.6.1.1]
- ADCY7 (102368976): adenylate cyclase type 7 [K08047; EC 4.6.1.1]
- ADCY8 (102369910): adenylate cyclase type 8 [K08048; EC 4.6.1.1]
- 102370673: adenylate cyclase type 9-like [K08049; EC 4.6.1.1]
- ADCY9 (102373860): adenylate cyclase type 9 isoform X3 [K08049; EC 4.6.1.1]
- PRKACA (102369602): cAMP-dependent protein kinase catalytic subunit alpha isoform X1 [K04345; EC 2.7.11.11]
- PRKACB (102373080): cAMP-dependent protein kinase catalytic subunit beta isoform X2 [K04345; EC 2.7.11.11]
- AURKA (102379019): aurora kinase A [K11481; EC 2.7.11.1]
- CPEB1 (102388221): cytoplasmic polyadenylation element-binding protein 1 isoform X1 [K02602]
- CPEB4 (102368538): cytoplasmic polyadenylation element-binding protein 4 [K02602]
- CPEB3 (102375879): cytoplasmic polyadenylation element-binding protein 3 [K02602]
- CPEB2 (102380227): cytoplasmic polyadenylation element-binding protein 2 isoform X1 [K02602]
- SPDYC (102375247): speedy protein C isoform X1 [K08694]
- SPDYA (102383506): speedy protein A [K08694]
- CDK2 (102376317): cyclin-dependent kinase 2 [K02206; EC 2.7.11.22]
- CDK1 (102385352): LOW QUALITY PROTEIN: cyclin-dependent kinase 1 [K02087; EC 2.7.11.22, 2.7.11.23]
- CCNA2 (102388230): cyclin-A2 [K06627]
- CCNA1 (102377779): cyclin-A1 isoform X1 [K06627]
- MOS (102382426): proto-oncogene serine/threonine-protein kinase mos [K04367; EC 2.7.11.1]
- HSP90AB1 (102369112): heat shock protein HSP 90-beta [K04079]
- HSP90AA1 (102379894): heat shock protein HSP 90-alpha [K04079]
- MAP2K1 (102373880): dual specificity mitogen-activated protein kinase kinase 1 [K04368; EC 2.7.12.2]
- MAPK1 (102376690): mitogen-activated protein kinase 1 [K04371; EC 2.7.11.24]
- 102375250: glycogen synthase kinase-3 alpha-like [K04371; EC 2.7.11.24]
- RPS6KA1 (102374386): ribosomal protein S6 kinase alpha-1 isoform X3 [K04373; EC 2.7.11.1]
- RPS6KA2 (102382254): ribosomal protein S6 kinase alpha-2 isoform X2 [K04373; EC 2.7.11.1]
- RPS6KA3 (102378267): ribosomal protein S6 kinase alpha-3 isoform X1 [K04373; EC 2.7.11.1]
- 102368134: ribosomal protein S6 kinase alpha-6 [K04373; EC 2.7.11.1]
- PKMYT1 (102372270): membrane-associated tyrosine- and threonine-specific cdc2-inhibitory kinase [K06633; EC 2.7.11.1]
- CCNB1 (102381467): G2/mitotic-specific cyclin-B1 isoform X2 [K05868]
- CCNB2 (102376865): G2/mitotic-specific cyclin-B2 [K21770]
- CCNB3 (102373322): LOW QUALITY PROTEIN: G2/mitotic-specific cyclin-B3 [K21771]
- STK10 (102369631): serine/threonine-protein kinase 10 [K08837; EC 2.7.11.1]
- PLK1 (102370156): serine/threonine-protein kinase PLK1 [K06631; EC 2.7.11.21]
- CDC25A (102384816): LOW QUALITY PROTEIN: M-phase inducer phosphatase 1 [K06645; EC 3.1.3.48]
- CDC25B (102369674): M-phase inducer phosphatase 2 isoform X1 [K05866; EC 3.1.3.48]
- CDC25C (102384314): M-phase inducer phosphatase 3 isoform X2 [K05867; EC 3.1.3.48]
- INS (102378642): insulin [K04526]
- IGF1 (102372626): insulin-like growth factor I [K05459]
- IGF1R (102387852): insulin-like growth factor 1 receptor isoform X1 [K05087; EC 2.7.10.1]
- AKT3 (102388514): RAC-gamma serine/threonine-protein kinase isoform X2 [K04456; EC 2.7.11.1]
- AKT2 (102388207): RAC-beta serine/threonine-protein kinase [K04456; EC 2.7.11.1]
- AKT1 (102372104): RAC-alpha serine/threonine-protein kinase isoform X1 [K04456; EC 2.7.11.1]
- PDE3B (102368588): cGMP-inhibited 3',5'-cyclic phosphodiesterase B isoform X1 [K13296; EC 3.1.4.17]
- 112547860: GTPase HRas-like [K07827]
- KRAS (102373235): GTPase KRas [K07827]
- BRAF (102380007): serine/threonine-protein kinase B-raf [K04365; EC 2.7.11.1]
- RAF1 (102374398): RAF proto-oncogene serine/threonine-protein kinase isoform X1 [K04366; EC 2.7.11.1]
- BUB1 (102383453): mitotic checkpoint serine/threonine-protein kinase BUB1 [K02178; EC 2.7.11.1]
- 102373658: mitotic spindle assembly checkpoint protein MAD1-like [K06679]
- MAD1L1 (102382343): mitotic spindle assembly checkpoint protein MAD1 [K06679]
- MAD2L1 (102386165): mitotic spindle assembly checkpoint protein MAD2A [K02537]
- MAD2L2 (102372859): mitotic spindle assembly checkpoint protein MAD2B [K13728]
- FZR1 (102377576): fizzy-related protein homolog [K03364]
- ANAPC1 (102381729): anaphase-promoting complex subunit 1 [K03348]
- ANAPC2 (102369659): anaphase-promoting complex subunit 2 isoform X1 [K03349]
- CDC27 (102377005): cell division cycle protein 27 homolog isoform X1 [K03350]
- ANAPC4 (102374314): anaphase-promoting complex subunit 4 [K03351]
- ANAPC5 (102380220): anaphase-promoting complex subunit 5 isoform X2 [K03352]
- CDC16 (102376565): cell division cycle protein 16 homolog isoform X1 [K03353]
- ANAPC7 (102381938): anaphase-promoting complex subunit 7 isoform X1 [K03354]
- CDC23 (102386626): cell division cycle protein 23 homolog [K03355]
- ANAPC10 (102372148): anaphase-promoting complex subunit 10 isoform X1 [K03357]
- ANAPC11 (102382940): anaphase-promoting complex subunit 11 [K03358]
- CDC26 (102377802): anaphase-promoting complex subunit CDC26 [K03359]
- ANAPC13 (102377327): anaphase-promoting complex subunit 13 [K12456]
- ANAPC15 (102387073): anaphase-promoting complex subunit 15 [K25228]
- ANAPC16 (102388528): anaphase-promoting complex subunit 16 isoform X1 [K25229]
- KIF22 (102377393): kinesin-like protein KIF22 isoform X1 [K10403]

Compounds on the reference map, across all species:
Progesterone; 3',5'-Cyclic AMP; Phosphatidylinositol-3,4,5-trisphosphate; 1-Phosphatidyl-1D-myo-inositol 3,4-bisphosphate

Related pathways:
- MAPK signaling pathway; Cell cycle
